Organism: Solanum lycopersicum
Source: MapMan bin assignment (MapMan store resource 539)

O-acetyltransferase (4):
- LOC101245503 (serine acetyltransferase 1, chloroplastic)
- LOC101253958 (serine acetyltransferase 2)
- LOC101266998 (serine acetyltransferase 5)
- Solyc07g065340

O-acetylserine sulfydrylase (2):
LOC101244415, LOC101254617

MapMan bin: Amino acid metabolism > serine group amino acid biosynthesis > cysteine
Identifier: 4.4.2
Parent bin: Amino acid metabolism > serine group amino acid biosynthesis
Child terms with annotated genes: Amino acid metabolism > serine group amino acid biosynthesis > cysteine > serine O-acetyltransferase (SAT) (4); Amino acid metabolism > serine group amino acid biosynthesis > cysteine > O-acetylserine sulfydrylase (OASS) (2)
